L-proline degradation into L-glutamate in Drechslerella stenobrocha 248

Class: Amino-acid degradation. Proteins placed by automatic annotation (unreviewed entries).

Sub-pathway: L-glutamate from L-proline
Step 2 of 2: L-glutamate gamma-semialdehyde dehydrogenase (EC 1.2.1.88). Genes: DRE_01193 (W7HWA7)
  L-glutamate 5-semialdehyde + NAD(+) + H2O = L-glutamate + NADH + 2 H(+) [RHEA:30235]
